NSAIDs mechanism of action
Organism: Bos taurus. WikiPathways WP5513.
This pathway was inferred from Homo sapiens pathway WP5513.gpml (WP5513_r140914) with a 100.0% conversion rate.
Classified as: drug pathway

Nonsteroidal anti-inflammatory drugs (NSAIDs) work by inhibiting the cyclooxygenase enzymes PTGS1 (COX-1) and PTGS2 (COX-2), with different NSAIDs showing varying selectivity for the COX-2 isoform.  This inhibition blocks the conversion of arachidonic acid into prostaglandins (PGs).  Inspired by Figure 1 in PMID:32322101.

Steps of the pathway:
- Tissue injury leads to Arachidonic acid
- Arachidonic acid leads to (PGD2, PGE2, PGF2a, PGI2)
- Arachidonic acid leads to (PGG2, PGH2) (catalysed by (PTGS1, PTGS2), PTGS2)
- Arachidonic acid leads to PGE2
- Arachidonic acid leads to (PGA1, PGE1, PGE2)
- (PGD2, PGE2, PGF2a, PGI2) leads to (Inflammation, Pain)
- (PGG2, PGH2) leads to Hemostasis
- PGE2 leads to ([Angiogenesis], Cell proliferation, Metastasis)
- (PGA1, PGE1, PGE2) leads to Protection of gastric mucosa
- (Celecoxib, Rofecoxib) inhibits PTGS2
- (Diclofenac, Ibuprofen, Naproxen) inhibits (PTGS1, PTGS2)

Gene products (2): PTGS1, PTGS2

Small molecules: Diclofenac (DrugBank DB00586), Arachidonic acid, PGD2 (CHEBI:15555), PGE2 (CHEBI:15551), PGF2a (CHEBI:15553), PGI2 (CHEBI:15552), PGG2 (CHEBI:27647), PGH2 (CHEBI:15554), PGA1 (CHEBI:15545), PGE1 (CHEBI:15544), Ibuprofen (DrugBank DB01050), Naproxen (DrugBank DB00788), Celecoxib (DrugBank DB00482), Rofecoxib (DrugBank DB00533)

Linked pathways: Angiogenesis
Diagram labels: Non-selective NSAIDs; COX2-selective NSAIDs
Notes on components:
- PTGS1: "COX1" in source
- PTGS2: "COX2" in source
References:
- Schjerning AM et al. (2020) Cardiovascular effects and safety of (non-aspirin) NSAIDs. Nat Rev Cardiol. PMID 32322101